AGORA2 Lactobacillus paracasei subsp paracasei Lpp46: Miscellaneous
Organism: Lactobacillus paracasei subsp paracasei Lpp46
11 reactions and 17 genes.
Reactions are grouped by the subsystem they have in other AGORA2 strains.

- Amide + H2O ⇌ R total + Ammonium in the cytoplasm. Amide hydrolase, encoded by LPP46_RS00650 or LPP46_RS04355 or WP_013246144.1 or WP_003566065.1 or WP_016386712.1 or WP_003583296.1.
- L-arginine + Glyceraldehyde 3-phosphate ⇌ H+ + L-N2-(2-Carboxyethyl)arginine + phosphate in the cytoplasm. D-Glyceraldehyde 3-phosphate phosphatase, encoded by LPP46_RS12490 or WP_003567689.1.
- CO2 + H2O ⇌ H+ + Bicarbonate in the cytoplasm. Carboxylic Acid Dissociation (EC 4.2.1.1), encoded by LPP46_RS00960 or WP_013245497.1. MetaNetX MNXR2856.
- Peptidylproline-(Omega=0) ⇌ Peptidylproline-(Omega=180) in the cytoplasm. Peptidylproline Cis-Trans-Isomerase (EC 5.2.1.8), encoded by WP_003565921.1 or WP_003571321.1. Rhea 16240; KEGG R04273.
- 2-Hydroxymethylnaphthalene + NAD+ ⇌ 2-Naphthaldehyde + H+ + NADH in the cytoplasm. alcohol:NAD+ oxidoreductase, encoded by LPP46_RS03820 or WP_003568411.1 or LPP46_RS12625.
- 1-Hydroxymethylnaphthalene + NAD+ ⇌ 1-Naphthaldehyde + H+ + NADH in the cytoplasm. alcohol:NAD+ oxidoreductase, encoded by LPP46_RS03820 or WP_003568411.1 or LPP46_RS12625.
- Primary alcohol + NAD+ ⇌ Aldehyde + H+ + NADH in the cytoplasm. primary_alcohol:NAD+ oxidoreductase, encoded by LPP46_RS12625 or WP_003568411.1 or LPP46_RS03820.
- Hydrogen peroxide + methanol → formaldehyde + 2 H2O in the cytoplasm. Peroxidase (Multiple Substrates) (EC 1.11.1.21, 1.11.1.6, 1.11.1.7), encoded by WP_003563657.1. Rhea 30694; KEGG R00602; MetaNetX MNXR103159.
- Secondary alcohol + NAD+ ⇌ H+ + Ketone + NADH in the cytoplasm. Secondary_alcohol:NAD+ oxidoreductase, encoded by LPP46_RS03820 or WP_003568411.1 or LPP46_RS12625.
- D-tagatofuranose 6-phosphate(2-) + CTP ⇌ D-tagatofuranose 1,6-bisphosphate(4-) + CDP + H+ in the cytoplasm. CTP:D-Tagatose 6-Phosphate 1-Phosphotransferase, encoded by LPP46_RS11035. MetaNetX MNXR105355.
- D-tagatofuranose 6-phosphate(2-) + ITP(3-) ⇌ D-tagatofuranose 1,6-bisphosphate(4-) + H+ + IDP(3-) in the cytoplasm. ITP:D-Tagatose 6-Phosphate 1-Phosphotransferase, encoded by LPP46_RS11035. MetaNetX MNXR105356.

Genes: LPP46_RS00650, LPP46_RS04355, WP_013246144.1, WP_003566065.1, WP_016386712.1, WP_003583296.1, LPP46_RS12490, WP_003567689.1, LPP46_RS00960, WP_013245497.1, WP_003565921.1, WP_003571321.1, LPP46_RS03820, WP_003568411.1, LPP46_RS12625, WP_003563657.1, LPP46_RS11035